Organism: Gallibacterium salpingitidis. Proteins placed by automatic annotation (unreviewed entries).

Sub-pathway: malonyl-CoA from acetyl-CoA
Step 1 of 1: biotin carboxylase (EC 6.3.4.14). Genes: QS62_03075 (A0A1A7Q2G4)
  N(6)-biotinyl-L-lysyl-[protein] + hydrogencarbonate + ATP = N(6)-carboxybiotinyl-L-lysyl-[protein] + ADP + phosphate + H(+) [RHEA:13501]
Step 1 of 1: acetyl-CoA carboxytransferase (EC 2.1.3.15). Genes: accD (QS62_10745, A0A1A7PWC0), accA (QS62_08970, A0A1A7PWH6)
  N(6)-carboxybiotinyl-L-lysyl-[protein] + acetyl-CoA = N(6)-biotinyl-L-lysyl-[protein] + malonyl-CoA [RHEA:54728]

Pathway: malonyl-CoA biosynthesis (lipid metabolism) in Gallibacterium salpingitidis.
